Molybdopterin biosynthesis in Sulfitobacter donghicola DSW-25 = KCTC 12864 = JCM 14565

Class: Cofactor biosynthesis. Proteins placed by automatic annotation (unreviewed entries).

Member: molybdopterin synthase (EC 2.8.1.12). Genes: DSW25_13920 (A0A073IGQ0)
  2 [molybdopterin-synthase sulfur-carrier protein]-C-terminal-Gly-aminoethanethioate + cyclic pyranopterin phosphate + H2O = molybdopterin + 2 [molybdopterin-synthase sulfur-carrier protein]-C-terminal Gly-Gly + 2 H(+) [RHEA:26333]
Member: molybdopterin molybdotransferase (EC 2.10.1.1). Genes: DSW25_10865 (A0A073IGP1), DSW25_14130 (A0A073IGT0)
  adenylyl-molybdopterin + molybdate = Mo-molybdopterin + AMP + H(+) [RHEA:35047]
Member: GTP 3',8-cyclase (EC 4.1.99.22). Genes: moaA (DSW25_10340, A0A073IIK1)
  GTP + AH2 + S-adenosyl-L-methionine = (8S)-3',8-cyclo-7,8-dihydroguanosine 5'-triphosphate + 5'-deoxyadenosine + L-methionine + A + H(+) [RHEA:49576]
Member: cyclic pyranopterin monophosphate synthase (EC 4.6.1.17). Genes: moaC (DSW25_10870, A0A073II88)
  (8S)-3',8-cyclo-7,8-dihydroguanosine 5'-triphosphate = cyclic pyranopterin phosphate + diphosphate [RHEA:49580]
Other members. Genes: DSW25_14040 (A0A073IG45), DSW25_08660 (A0A073IKZ2)
